# Protein homeostasis > ubiquitin-proteasome system > 26S proteasome > 20S core particle > alpha-type components > component alpha type-7

Organism: Lonicera japonica
Source: MapMan bin assignment (PLAZA 5.0)

Genes assigned to this bin (2):
- Lj2C947T2
- Lj2A940G44

Identifier: 19.2.5.1.1.7
Parent bin: Protein homeostasis > ubiquitin-proteasome system > 26S proteasome > 20S core particle > alpha-type components
